One subsystem of KBase model GCF_000026045.1, a genome-scale metabolic model of Natronomonas pharaonis DSM 2160: 4 reactions and 5 genes.
The model file names no subsystems; reactions are grouped by the subsystem or pathway that their identifiers have in BiGG, VMH, KEGG or MetaCyc, so a group may be only a fragment of its pathway.

reaction | equation | compartment | EC | gene rule | PMID
Ammonia:ferredoxin oxidoreductase | 2 H2O + NH3 + 6 Oxidizedferredoxin <-> 8 H+ + Nitrite + 6 Reducedferredoxin | cytosol | 1.7.7.1 | NP_RS02875 and NP_RS10455 and NP_RS09900 | -
ammonium-hydroxide:NADP+ oxidoreductase | 3 NADH + 5 H+ + Nitrite -> 2 H2O + 3 NAD + NH3 | cytosol | 1.6.6.-, 1.7.1.15, 1.7.1.4 | NP_RS11150 or nasA | -
Nitrite reductase (NAD(P)H) | 3 NADPH + 5 H+ + Nitrite -> 2 H2O + 3 NADP + NH3 | cytosol | 1.7.1.4 | NP_RS11150 | -
carbonate hydro-lyase (carbon-dioxide-forming) | H2O + CO2 -> H+ + H2CO3 | cytosol | 4.2.1.1 | - | -

Subsystem: Nitrogen metabolism